Oxidoreductases: acting on the CH-NH2 group of donors (EC 1.4) in the metabolic network rhea_CHLTE of Chlorobaculum tepidum (strain ATCC 49652 / DSM 12025 / NBRC 103806 / TLS) (Chlorobium tepidum)

- glycine dehydrogenase (aminomethyl-transferring): N(6)-[(R)-lipoyl]-L-lysyl-[glycine-cleavage complex H protein] + glycine <=> N(6)-[(R)-S(8)-aminomethyldihydrolipoyl]-L-lysyl-[glycine-cleavage complex H protein] + CO2 [generic compartment 1]. Genes: CT1625 or CT2123. EC 1.4.4.2
